TCA cycle in archaeon bin779

Genome GCA_020355185.1 (Other_Archaea); 1 of 16 orthologous groups present.

- AllD, Malate dehydrogenase (COG2055; EC 1.1.1.37): JSV92_02540 (UCG95896.1, 325 aa)
  (S)-malate + NAD(+) = oxaloacetate + NADH + H(+)
Not found in this genome: GltA (COG0372), AcnA (COG1048), AcnB (COG1049), Icd (COG0538), IcdM (COG2838), LeuB (COG0473), SucA (COG0567), SucD (COG0074), SucC (COG0045), SdhA (COG1053), SdhB/FrdB (COG0479), TtdA (COG1951), FumA (COG1838), FumC (COG0114), Mdh (COG0039)
